Pyridoxal 5'-phosphate salvage in Phialophora macrospora

Class: Cofactor metabolism. Proteins placed by automatic annotation (unreviewed entries).

Other members. Genes: PV04_09057 (A0A0D2FVS1)
